16bestgem Fucus serratus MALE: ceramide de novo biosynthesis
Organism: Fucus serratus
3 reactions and 9 genes.

1. Palmitoyl-CoA:L-serine C-palmitoyltransferase (decarboxylating) (SERINE-C-PALMITOYLTRANSFERASE-RXN)
   palmitoyl-CoA + L-serine + H+ → 3-dehydrosphinganine + CO2 + CoA  (cytosol)
   Genes: (F_serratus_M_contig848_19865_1) or (F_serratus_M_contig2369_7502_1) or (F_serratus_M_contig8619_20004_1)

2. Sphinganine:NADP+ 3-oxidoreductase (3-DEHYDROSPHINGANINE-REDUCTASE-RXN)
   3-dehydrosphinganine + NADPH + H+ → sphinganine + NADP+  (cytosol)
   Genes: (F_serratus_M_contig1049_489_1 and F_serratus_M_contig310_10037_1 and F_serratus_M_contig1049_490_1) or (F_serratus_M_contig72_18422_1)

3. RXN-7792
   an acyl-CoA + sphinganine → a dihydroceramide + CoA + H+  (cytosol)
   Genes: (F_serratus_M_contig660_17578_1) or (F_serratus_M_contig149_3356_1)

Genes: F_serratus_M_contig1049_489_1, F_serratus_M_contig310_10037_1, F_serratus_M_contig1049_490_1, F_serratus_M_contig72_18422_1, F_serratus_M_contig660_17578_1, F_serratus_M_contig149_3356_1, F_serratus_M_contig848_19865_1, F_serratus_M_contig2369_7502_1, F_serratus_M_contig8619_20004_1